DTTP biosynthesis in Rhizoctonia solani

Class: Pyrimidine metabolism. Proteins placed by automatic annotation (unreviewed entries).

Member: thymidylate synthase (EC 2.1.1.45). Genes: TMS1 (RSOLAG22IIIB_00110, A0A0K6FKY7)
  dUMP + (6R)-5,10-methylene-5,6,7,8-tetrahydrofolate = 7,8-dihydrofolate + dTMP [RHEA:12104]
